A KEGG organism pathway
Organism: Lysinibacillus varians (Prokaryotes > Bacteria > Bacilli > Lysinibacillus)
Derived from the reference map by orthology, which does not show that the pathway is active here.

[Reaction sequence 1]
1. Cob(II)yrinate a,c diamide => Adenosyl cobyrinate a,c diamide. 2 ATP + 2 Cob(II)yrinate a,c diamide + [Reduced NADPH---hemoprotein reductase] <=> 2 Triphosphate + 2 Adenosyl cobyrinate a,c diamide + [Oxidized NADPH---hemoprotein reductase] (R12184, EC 2.5.1.17). Catalysed by cob(I)alamin adenosyltransferase: T479_21910, T479_02630; cob(I)alamin adenosyltransferase: T479_13845.
2. Adenosyl cobyrinate a,c diamide => Adenosyl cobyrinate hexaamide. Adenosyl cobyrinate a,c diamide + 4 L-Glutamine + 4 ATP + 4 H2O <=> Adenosyl cobyrinate hexaamide + 4 L-Glutamate + 4 Orthophosphate + 4 ADP (R05225, EC 6.3.5.10). Catalysed by adenosylcobyric acid synthase: T479_13840.
3. Adenosyl cobyrinate hexaamide => Adenosyl cobinamide. ATP + Adenosyl cobyrinate hexaamide + (R)-1-Aminopropan-2-ol <=> ADP + Orthophosphate + Adenosyl cobinamide (R07302, EC 6.3.1.10). Catalysed by adenosylcobinamide-phosphate synthase: T479_13110.
4. Adenosyl cobinamide => Adenosyl cobinamide phosphate. Adenosyl cobinamide + ATP <=> Adenosyl cobinamide phosphate + ADP (R05221, EC 2.7.1.156). Catalysed by adenosylcobinamide kinase / adenosylcobinamide-phosphate guanylyltransferase: T479_13080, T479_13095. Alternatively: Adenosyl cobinamide + GTP <=> Adenosyl cobinamide phosphate + GDP (R06558, EC 2.7.1.156). Catalysed by adenosylcobinamide kinase / adenosylcobinamide-phosphate guanylyltransferase: T479_13080, T479_13095.
* Alternative to steps 3-4: Adenosyl cobyrinate hexaamide => Adenosyl cobinamide phosphate. Adenosyl cobyrinate hexaamide + D-1-Aminopropan-2-ol O-phosphate + ATP <=> Adenosyl cobinamide phosphate + ADP + Orthophosphate (R06529, EC 6.3.1.10). Catalysed by adenosylcobinamide-phosphate synthase: T479_13110.
5. Adenosyl cobinamide phosphate => Adenosine-GDP-cobinamide. Adenosyl cobinamide phosphate + GTP <=> Adenosine-GDP-cobinamide + Diphosphate (R05222, EC 2.7.7.62). Catalysed by adenosylcobinamide kinase / adenosylcobinamide-phosphate guanylyltransferase: T479_13080, T479_13095.
6. New starting compound: Dimethylbenzimidazole => N1-(5-Phospho-alpha-D-ribosyl)-5,6-dimethylbenzimidazole. Nicotinate D-ribonucleotide + Dimethylbenzimidazole <=> Nicotinate + N1-(5-Phospho-alpha-D-ribosyl)-5,6-dimethylbenzimidazole + H+ (R04148, EC 2.4.2.21). Catalysed by nicotinate-nucleotide--dimethylbenzimidazole phosphoribosyltransferase: T479_05610.
7. N1-(5-Phospho-alpha-D-ribosyl)-5,6-dimethylbenzimidazole => alpha-Ribazole. N1-(5-Phospho-alpha-D-ribosyl)-5,6-dimethylbenzimidazole + H2O <=> alpha-Ribazole + Orthophosphate (R04594, EC 3.1.3.73). Catalysed by alpha-ribazole phosphatase: T479_13085.
8. Adenosine-GDP-cobinamide + alpha-Ribazole => Cobamide coenzyme. Cobamide coenzyme + GMP <=> Adenosine-GDP-cobinamide + alpha-Ribazole (R05223, EC 2.7.8.26). Catalysed by adenosylcobinamide-GDP ribazoletransferase: T479_13090.

[Reaction sequence 2]
1. L-Glutamyl-tRNA(Glu) => (S)-4-Amino-5-oxopentanoate. L-Glutamyl-tRNA(Glu) + NADPH + H+ <=> (S)-4-Amino-5-oxopentanoate + tRNA(Glu) + NADP+ (R04109, EC 1.2.1.70). Catalysed by glutamyl-tRNA reductase: T479_16530.
2. (S)-4-Amino-5-oxopentanoate => 5-Aminolevulinate. 5-Aminolevulinate <=> (S)-4-Amino-5-oxopentanoate (R02272, EC 5.4.3.8). Catalysed by glutamate-1-semialdehyde 2,1-aminomutase: T479_05870, T479_16505, T479_10900, T479_20290.
3. 5-Aminolevulinate => Porphobilinogen. 2 5-Aminolevulinate <=> Porphobilinogen + 2 H2O (R00036, EC 4.2.1.24). Catalysed by porphobilinogen synthase: T479_16510.
4. Porphobilinogen => Hydroxymethylbilane. 4 Porphobilinogen + H2O <=> Hydroxymethylbilane + 4 Ammonia (R00084, EC 2.5.1.61). Catalysed by hydroxymethylbilane synthase: T479_16520.
5. Hydroxymethylbilane => Uroporphyrinogen III. Hydroxymethylbilane <=> Uroporphyrinogen III + H2O (R03165, EC 4.2.1.75). Catalysed by uroporphyrinogen-III synthase: T479_16515.
6. Uroporphyrinogen III => Coproporphyrinogen III. Uroporphyrinogen III <=> Coproporphyrinogen III + 4 CO2 (R03197, EC 4.1.1.37). Catalysed by uroporphyrinogen decarboxylase: hemE (T479_19525).
7. Coproporphyrinogen III => Coproporphyrin III. Coproporphyrinogen III + 3 Oxygen <=> Coproporphyrin III + 3 Hydrogen peroxide (R04178, EC 1.3.3.15). Catalysed by protoporphyrinogen/coproporphyrinogen III oxidase: T479_21100, T479_19515.
8. Coproporphyrin III => Fe-coproporphyrin III. Fe-coproporphyrin III + 2 H+ <=> Coproporphyrin III + Fe2+ (R11329, EC 4.99.1.9). Catalysed by protoporphyrin/coproporphyrin ferrochelatase: T479_06895, T479_19520.
9. Fe-coproporphyrin III => Heme. Fe-coproporphyrin III + 2 Hydrogen peroxide <=> Heme + 2 CO2 + 4 H2O (R11522, EC 1.3.98.5). Catalysed by hydrogen peroxide-dependent heme synthase: T479_02470.

[Reaction sequence 3]
1. L-Glutamyl-tRNA(Glu) => (S)-4-Amino-5-oxopentanoate. Reaction R04109 (T479_16530), as in step 1 of reaction sequence 2.
2. (S)-4-Amino-5-oxopentanoate => 5-Aminolevulinate. Reaction R02272 (T479_05870, T479_16505, T479_10900, T479_20290), as in step 2 of reaction sequence 2.
3. 5-Aminolevulinate => Porphobilinogen. Reaction R00036 (T479_16510), as in step 3 of reaction sequence 2.
4. Porphobilinogen => Hydroxymethylbilane. Reaction R00084 (T479_16520), as in step 4 of reaction sequence 2.
5. Hydroxymethylbilane => Uroporphyrinogen III. Reaction R03165 (T479_16515), as in step 5 of reaction sequence 2.
6. Uroporphyrinogen III => Precorrin 2. 2 S-Adenosyl-L-methionine + Uroporphyrinogen III <=> 2 S-Adenosyl-L-homocysteine + Precorrin 2 (R03194, EC 2.1.1.107). Catalysed by uroporphyrin-III C-methyltransferase: T479_18535, T479_13855.
7. Precorrin 2 => Sirohydrochlorin. Precorrin 2 + NAD+ <=> Sirohydrochlorin + NADH + H+ (R03947, EC 1.3.1.76). Catalysed by precorrin-2 dehydrogenase: T479_13860.
8. Sirohydrochlorin => Siroheme. Siroheme + 2 H+ <=> Fe2+ + Sirohydrochlorin (R02864, EC 4.99.1.4). Catalysed by sirohydrochlorin ferrochelatase: T479_18530.

[Reaction sequence 4]
1. Uroporphyrinogen III => Precorrin 2. Reaction R03194 (T479_18535, T479_13855), as in step 6 of reaction sequence 3.
2. Precorrin 2 => Sirohydrochlorin. Reaction R03947 (T479_13860), as in step 7 of reaction sequence 3.
3. Sirohydrochlorin => Cobalt-sirohydrochlorin. Sirohydrochlorin + Cobalt ion <=> Cobalt-sirohydrochlorin + 2 H+ (R05807, EC 4.99.1.3). Catalysed by sirohydrochlorin cobaltochelatase: T479_13905.
4. Cobalt-sirohydrochlorin => Cobalt-factor III. Cobalt-sirohydrochlorin + S-Adenosyl-L-methionine <=> Cobalt-factor III + S-Adenosyl-L-homocysteine (R05808, EC 2.1.1.151). Catalysed by precorrin-2/cobalt-factor-2 C20-methyltransferase: T479_13880.
5. Cobalt-factor III => Cobalt-precorrin 4. S-Adenosyl-L-methionine + Cobalt-factor III + Reduced acceptor <=> S-Adenosyl-L-homocysteine + Cobalt-precorrin 4 + Acceptor (R11580, EC 2.1.1.272). Catalysed by precorrin-3B C17-methyltransferase / cobalt-factor III methyltransferase: T479_11790; cobalt-factor III methyltransferase: T479_13910.
6. Cobalt-precorrin 4 => Cobalt-precorrin 5A. Cobalt-precorrin 4 + S-Adenosyl-L-methionine <=> Cobalt-precorrin 5A + S-Adenosyl-L-homocysteine (R05810, EC 2.1.1.271). Catalysed by precorrin-4/cobalt-precorrin-4 C11-methyltransferase: cbiF (T479_13875).
7. Cobalt-precorrin 5A => Cobalt-precorrin 5B. Cobalt-precorrin 5A + H2O <=> Cobalt-precorrin 5B + Acetaldehyde (R07772, EC 3.7.1.12). Catalysed by cobalt-precorrin 5A hydrolase: T479_13870.
8. Cobalt-precorrin 5B => Cobalt-precorrin 6. Cobalt-precorrin 5B + S-Adenosyl-L-methionine <=> Cobalt-precorrin 6 + S-Adenosyl-L-homocysteine (R07773, EC 2.1.1.195). Catalysed by cobalt-precorrin-5B (C1)-methyltransferase: T479_13890.
9. Cobalt-precorrin 6 => Cobalt-dihydro-precorrin 6. Cobalt-precorrin 6 + NADH + H+ <=> Cobalt-dihydro-precorrin 6 + NAD+ (R05812, EC 1.3.1.106). Catalysed by precorrin-6A/cobalt-precorrin-6A reductase: T479_13900.
10. Cobalt-dihydro-precorrin 6 => Cobalt-precorrin 7. Cobalt-dihydro-precorrin 6 + S-Adenosyl-L-methionine <=> Cobalt-precorrin 7 + S-Adenosyl-L-homocysteine + CO2 (R07774, EC 2.1.1.196). Catalysed by precorrin-6B C5,15-methyltransferase / cobalt-precorrin-6B C5,C15-methyltransferase: T479_13885.
11. Cobalt-precorrin 7 => Cobalt-precorrin 8. Cobalt-precorrin 7 + S-Adenosyl-L-methionine <=> Cobalt-precorrin 8 + S-Adenosyl-L-homocysteine (R07775, EC 2.1.1.289). Catalysed by precorrin-6B C5,15-methyltransferase / cobalt-precorrin-6B C5,C15-methyltransferase: T479_13885.
12. Cobalt-precorrin 8 <=> Cobyrinate (R05814, EC 5.4.99.60). Catalysed by precorrin-8X/cobalt-precorrin-8 methylmutase: T479_13895.
13. Cobyrinate => Cob(II)yrinate a,c diamide. Cobyrinate + 2 L-Glutamine + 2 ATP + 2 H2O <=> Cob(II)yrinate a,c diamide + 2 L-Glutamate + 2 ADP + 2 Orthophosphate (R05815, EC 6.3.5.11). Catalysed by cobyrinic acid a,c-diamide synthase: T479_13865.

[Reaction sequence 5 (genes listed for only part of it)]
1. L-Glutamate => L-Glutamyl-tRNA(Glu). Reaction R05578. No gene is listed for this step.
2. L-Glutamyl-tRNA(Glu) => (S)-4-Amino-5-oxopentanoate. Reaction R04109 (T479_16530), as in step 1 of reaction sequence 2.
3. (S)-4-Amino-5-oxopentanoate => 5-Aminolevulinate. Reaction R02272 (T479_05870, T479_16505, T479_10900, T479_20290), as in step 2 of reaction sequence 2.
4. 5-Aminolevulinate => Porphobilinogen. Reaction R00036 (T479_16510), as in step 3 of reaction sequence 2.
5. Porphobilinogen => Hydroxymethylbilane. Reaction R00084 (T479_16520), as in step 4 of reaction sequence 2.
6. Hydroxymethylbilane => Uroporphyrinogen III. Reaction R03165 (T479_16515), as in step 5 of reaction sequence 2.
7. Uroporphyrinogen III => Coproporphyrinogen III. Reaction R03197 (hemE), as in step 6 of reaction sequence 2.
8. Coproporphyrinogen III => Protoporphyrinogen IX. Coproporphyrinogen III + 2 S-Adenosyl-L-methionine <=> Protoporphyrinogen IX + 2 CO2 + 2 L-Methionine + 2 5'-Deoxyadenosine (R06895, EC 1.3.98.3). Catalysed by oxygen-independent coproporphyrinogen III oxidase: T479_19690, T479_15360.
9. Protoporphyrinogen IX => Protoporphyrin. Protoporphyrinogen IX + 3 Oxygen <=> Protoporphyrin + 3 Hydrogen peroxide (R03222, EC 1.3.3.4). Catalysed by protoporphyrinogen/coproporphyrinogen III oxidase: T479_21100, T479_19515.
10. Protoporphyrin => Heme. Protoporphyrin + Fe2+ <=> Heme + 2 H+ (R00310, EC 4.98.1.1). Catalysed by protoporphyrin/coproporphyrin ferrochelatase: T479_06895, T479_19520.

[Reaction sequence 6 (genes listed for only part of it)]
1. Uroporphyrinogen III => Precorrin 2. Reaction R03194 (T479_18535, T479_13855), as in step 6 of reaction sequence 3.
2. Precorrin 2 => Precorrin 3A. S-Adenosyl-L-methionine + Precorrin 2 <=> S-Adenosyl-L-homocysteine + Precorrin 3A + H+ (R03948, EC 2.1.1.130). Catalysed by precorrin-2/cobalt-factor-2 C20-methyltransferase: T479_13880.
3. Precorrin 3A => Precorrin 3B. Reaction R05217. No gene is listed for this step.
4. Precorrin 3B => Precorrin 4. S-Adenosyl-L-methionine + Precorrin 3B <=> S-Adenosyl-L-homocysteine + Precorrin 4 (R05180, EC 2.1.1.131). Catalysed by precorrin-3B C17-methyltransferase / cobalt-factor III methyltransferase: T479_11790.
5. Precorrin 4 => Precorrin 5. S-Adenosyl-L-methionine + Precorrin 4 <=> S-Adenosyl-L-homocysteine + Precorrin 5 (R05181, EC 2.1.1.133). Catalysed by precorrin-4/cobalt-precorrin-4 C11-methyltransferase: cbiF.
6. Precorrin 5 => Precorrin 6X. Reaction R05219. No gene is listed for this step.
7. Precorrin 6X => Precorrin 6Y. Precorrin 6Y + NADP+ <=> Precorrin 6X + NADPH + H+ (R05150, EC 1.3.1.54). Catalysed by precorrin-6A/cobalt-precorrin-6A reductase: T479_13900.
8. Precorrin 6Y => Precorrin 8X. 2 S-Adenosyl-L-methionine + Precorrin 6Y <=> 2 S-Adenosyl-L-homocysteine + Precorrin 8X + CO2 (R05149, EC 2.1.1.132). Catalysed by precorrin-6B C5,15-methyltransferase / cobalt-precorrin-6B C5,C15-methyltransferase: T479_13885.
9. Precorrin 8X <=> Hydrogenobyrinate (R05177, EC 5.4.99.61). Catalysed by precorrin-8X/cobalt-precorrin-8 methylmutase: T479_13895.
10. Hydrogenobyrinate => Hydrogenobyrinate a,c diamide. Hydrogenobyrinate + 2 L-Glutamine + 2 ATP + 2 H2O <=> Hydrogenobyrinate a,c diamide + 2 Orthophosphate + 2 L-Glutamate + 2 ADP (R05224, EC 6.3.5.9). Catalysed by cobyrinic acid a,c-diamide synthase: T479_13865.
11. Hydrogenobyrinate a,c diamide => Cob(II)yrinate a,c diamide. Reaction R05227. No gene is listed for this step.

[Further reactions]
* Cob(I)yrinate a,c diamide => Adenosyl cobyrinate a,c diamide. Cob(I)yrinate a,c diamide + ATP <=> Adenosyl cobyrinate a,c diamide + Triphosphate (R05220, EC 2.5.1.17). Catalysed by cob(I)alamin adenosyltransferase: T479_21910, T479_02630; cob(I)alamin adenosyltransferase: T479_13845.
* Uroporphyrinogen I => Coproporphyrinogen I. Uroporphyrinogen I <=> Coproporphyrinogen I + 4 CO2 (R04972, EC 4.1.1.37). Catalysed by uroporphyrinogen decarboxylase: hemE.
* Heme => Heme O. Heme + H2O + trans,trans-Farnesyl diphosphate <=> Heme O + Diphosphate (R07411, EC 2.5.1.141). Catalysed by heme o synthase: T479_04300, T479_14865.
* Heme O => Heme A. Heme O + H2O + 2 Acceptor <=> Heme A + 2 Reduced acceptor (R07412, EC 1.17.99.9). Catalysed by heme a synthase: T479_04295.
* Heme => 5-Oxo-delta-bilirubin + Fe2+. Heme + 5 Reduced acceptor + 4 Oxygen <=> 5-Oxo-delta-bilirubin + Fe2+ + Formaldehyde + 5 Acceptor + 4 H2O (R10468, EC 1.14.99.48). Catalysed by heme oxygenase (staphylobilin-producing): T479_23240, T479_21725.
* Adenosyl cobinamide => Adenosyl cobyrinate hexaamide. Adenosyl cobyrinate hexaamide + (R)-1-Aminopropan-2-ol <=> Adenosyl cobinamide + H2O (R05226, EC 3.5.1.90). Catalysed by adenosylcobinamide hydrolase: T479_13115.
* Cob(I)alamin => Cobamide coenzyme. ATP + Cob(I)alamin <=> Triphosphate + Cobamide coenzyme (R01492, EC 2.5.1.17). Catalysed by cob(I)alamin adenosyltransferase: T479_21910, T479_02630; cob(I)alamin adenosyltransferase: T479_13845.
* Cobinamide => Adenosyl cobinamide. ATP + Cobinamide <=> Triphosphate + Adenosyl cobinamide (R07268, EC 2.5.1.17). Catalysed by cob(I)alamin adenosyltransferase: T479_21910, T479_02630; cob(I)alamin adenosyltransferase: T479_13845.

Name of this pathway: Porphyrin metabolism - Lysinibacillus varians
KEGG pathway lgy00860
Class: Metabolism > Metabolism of cofactors and vitamins

[Modules complete in this genome]
* Cobalamin biosynthesis, cobyrinate a,c-diamide => cobalamin (M00122)
* Siroheme biosynthesis, glutamyl-tRNA => siroheme (M00846)
* Heme biosynthesis, bacteria, glutamyl-tRNA => coproporphyrin III => heme (M00926)
